# Cell cycle organisation > cytokinesis > phragmoplast microtubule organization > microtubule-based motor protein (Kinesin-10)

Organism: Vanilla planifolia
Source: MapMan bin assignment (PLAZA 5.0)

Genes assigned to this bin (1):
- HPP92_012912

Identifier: 13.4.3.4
Parent bin: Cell cycle organisation > cytokinesis > phragmoplast microtubule organization
